Tricarboxylic acid cycle in Antarctobacter albus

Class: Carbohydrate metabolism. Proteins placed by automatic annotation (unreviewed entries).

Sub-pathway: isocitrate from oxaloacetate
Step 1 of 2: citrate synthase (unknown stereospecificity) (EC 2.3.3.16); citrate (Si)-synthase (EC 2.3.3.1). Genes: OA50_01767 (A0A0B3S423)
  oxaloacetate + acetyl-CoA + H2O = citrate + CoA + H(+) [RHEA:16845]
Step 2 of 2: aconitate hydratase (EC 4.2.1.3); 2-methylisocitrate dehydratase (EC 4.2.1.99). Genes: OA50_03139 (A0A0B3SNX0)
  citrate = D-threo-isocitrate [RHEA:10336]
  (2S,3R)-3-hydroxybutane-1,2,3-tricarboxylate = 2-methyl-cis-aconitate + H2O [RHEA:17941]

Sub-pathway: succinate from succinyl-CoA (ligase route)
Step 1 of 1: succinate--CoA ligase (ADP-forming) (EC 6.2.1.5); succinate--CoA ligase (GDP-forming) (EC 6.2.1.4). Genes: sucD (OA50_04860, A0A0B3RH65), sucD (OA50_02607, A0A0B3RYA1), sucD (OA50_00260, A0A0B3SXS9)
  succinate + ATP + CoA = succinyl-CoA + ADP + phosphate [RHEA:17661]
  GTP + succinate + CoA = succinyl-CoA + GDP + phosphate [RHEA:22120]
Step 1 of 1: succinate--CoA ligase (ADP-forming) (EC 6.2.1.5); succinate--CoA ligase (GDP-forming) (EC 6.2.1.4); malate--CoA ligase (EC 6.2.1.9). Genes: sucC_3 (OA50_04861, A0A0B3S1W5), sucC_2 (OA50_02608, A0A0B3S2B3), sucC_1 (OA50_00264, A0A0B3S8B7)
  succinate + ATP + CoA = succinyl-CoA + ADP + phosphate [RHEA:17661]
  GTP + succinate + CoA = succinyl-CoA + GDP + phosphate [RHEA:22120]
  (S)-malate + ATP + CoA = (S)-malyl-CoA + ADP + phosphate [RHEA:26193]

Sub-pathway: fumarate from succinate (eukaryal route)
Step 1 of 1: succinate dehydrogenase (EC 1.3.5.1). Genes: sdhB_1 (OA50_00278, A0A0B3S4P9), OA50_00275 (A0A0B3SXU7)
  a quinone + succinate = fumarate + a quinol [RHEA:40523]

Sub-pathway: (S)-malate from fumarate
Step 1 of 1: fumarate hydratase (EC 4.2.1.2). Genes: fumC (OA50_01288, A0A0B3RSU8)
  (S)-malate = fumarate + H2O [RHEA:12460]

Not placed at a step:
Other members. Genes: OA50_00274 (A0A0B3S8C7)
